A KEGG organism pathway
Organism: Roseobacter litoralis (Prokaryotes > Bacteria > Alphaproteobacteria > Roseobacter)
The steps and any description are KEGG's general ones. This genome's genes are matched to them by orthology.

## Reaction sequence 1
(1) Acetyl-CoA <=> Acetyl phosphate. Acetyl-CoA + Orthophosphate <=> CoA + Acetyl phosphate (R00230, EC 2.3.1.8). Catalysed by phosphate acetyltransferase: pta2 (RLO149_c001850), pta (RLO149_c007880).
(2) Acetyl phosphate <=> Acetate. ATP + Acetate <=> ADP + Acetyl phosphate (R00315, EC 2.7.2.1). Catalysed by acetate kinase: ackA (RLO149_c006140).

## Further reactions
  Sulfoacetaldehyde => Acetyl phosphate + Sulfite. Sulfoacetaldehyde + Orthophosphate <=> Acetyl phosphate + Sulfite (R05651, EC 2.3.3.15). Catalysed by sulfoacetaldehyde acetyltransferase: xsc2 (RLO149_c001860), xsc1 (RLO149_c007850).
  Sulfoacetate => Sulfoacetyl-CoA. Sulfoacetate + CoA + ATP <=> Sulfoacetyl-CoA + AMP + Diphosphate (R13030, EC 6.2.1.-). Catalysed by sulfoacetate-CoA ligase: RLO149_c015200.
  Sulfoacetyl-CoA => Sulfoacetaldehyde. Sulfoacetaldehyde + CoA + NADP+ <=> Sulfoacetyl-CoA + NADPH + H+ (R09557, EC 1.2.1.81). Catalysed by sulfoacetaldehyde dehydrogenase: RLO149_c015190.
  Taurine => Sulfoacetaldehyde. Taurine + H2O + 2 Ferricytochrome c <=> Sulfoacetaldehyde + Ammonia + 2 Ferrocytochrome c + 2 H+ (R01685, EC 1.4.2.-). Catalysed by taurine dehydrogenase small subunit: tauX (RLO149_c007830); taurine dehydrogenase large subunit: tauY (RLO149_c007840).
  Taurine => 5-L-Glutamyl-taurine. (5-L-Glutamyl)-peptide + Taurine <=> Peptide + 5-L-Glutamyl-taurine (R01687, EC 2.3.2.2). Catalysed by gamma-glutamyltranspeptidase / glutathione hydrolase: ggt1 (RLO149_c013130), ggt2 (RLO149_c027940), RLO149_c039180.
  Taurine + Pyruvate <=> Sulfoacetaldehyde + L-Alanine (R05652, EC 2.6.1.77). Catalysed by taurine-pyruvate aminotransferase: tpa (RLO149_c001900).
  L-Alanine <=> Pyruvate. L-Alanine + NAD+ + H2O <=> Pyruvate + Ammonia + NADH + H+ (R00396, EC 1.4.1.1). Catalysed by alanine dehydrogenase: ald (RLO149_c002380).

## Compounds on the reference map, across all species
Pyruvate; Acetyl-CoA; L-Glutamate; 2-Oxoglutarate; Acetate; L-Alanine; Acetaldehyde; Sulfite; L-Cysteine; Acetyl phosphate; Taurine; L-Cysteate; Hypotaurine; Sulfoacetaldehyde; 3-Sulfino-L-alanine; Cysteamine; Taurocyamine; N-Phosphotaurocyamine; Taurocholate; 2-Hydroxyethanesulfonate; 5-L-Glutamyl-taurine; Aminoacetaldehyde; Sulfoacetate; Sulfoacetyl-CoA

Name of this pathway: Taurine and hypotaurine metabolism - Roseobacter litoralis
KEGG pathway rli00430
Class: Metabolism > Metabolism of other amino acids

## Modules complete in this genome
  Phosphate acetyltransferase-acetate kinase pathway, acetyl-CoA => acetate (M00579)

## Related pathways
  Cysteine and methionine metabolism; Cyanoamino acid metabolism; Glutathione metabolism; Pyruvate metabolism; Sulfur metabolism
